Amino acid metabolism > degradation > branched-chain amino acid > leucine > methylcrotonoyl-CoA carboxylase heterodimer > subunit alpha
Setaria italica, MapMan bin assignment (PLAZA 5.0)

Identifier: 4.2.7.5.1.1
Parent bin: Amino acid metabolism > degradation > branched-chain amino acid > leucine > methylcrotonoyl-CoA carboxylase heterodimer

Genes assigned to this bin (1):
- Seita.3G382100
